Organism: Scytalidium lignicola. Proteins placed by automatic annotation (unreviewed entries).

Sub-pathway: glycerone phosphate from glycerol (oxidative route)
Step 2 of 2: glycerone kinase (EC 2.7.1.29); triokinase (EC 2.7.1.28). Genes: B7463_g9065 (A0A3E2H1J0), B7463_g6211 (A0A3E2H9T6), B7463_g5719 (A0A3E2HB46)
  dihydroxyacetone + ATP = dihydroxyacetone phosphate + ADP + H(+) [RHEA:15773]
  D-glyceraldehyde + ATP = D-glyceraldehyde 3-phosphate + ADP + H(+) [RHEA:13941]

Pathway: glycerol fermentation (polyol metabolism) in Scytalidium lignicola.
